One subsystem of EMBL GEMs Sphingopyxis fribergensis Kp5 2, a genome-scale metabolic model of Sphingopyxis fribergensis Kp5 2: 56 reactions and 36 genes.
The model file names no subsystems; reactions are grouped by the subsystem or pathway that their identifiers have in BiGG, VMH, KEGG or MetaCyc, so a group may be only a fragment of its pathway.

1. Acyl-CoA dehydrogenase (butanoyl-CoA), EC 1.3.99.3
   Butanoyl-CoA + Flavin adenine dinucleotide oxidized <-> Crotonoyl-CoA + Flavin adenine dinucleotide reduced  (cytosol)
   Genes: WP_039574321.1 or WP_039574479.1 or WP_039574522.1 or WP_039577567.1 or WP_039577617.1

2. 3-hydroxyacyl-CoA dehydratase (3-hydroxybutanoyl-CoA), EC 4.2.1.55
   (S)-3-Hydroxybutanoyl-CoA <-> Crotonoyl-CoA + H2O  (cytosol)
   Genes: WP_039570618.1 or WP_039571272.1 or WP_039571988.1 or WP_039577596.1 or WP_039577608.1 or WP_052207693.1 or WP_081997352.1

3. Acyl-CoA dehydrogenase (hexanoyl-CoA), EC 1.3.99.3
   Flavin adenine dinucleotide oxidized + Hexanoyl-CoA (n-C6:0CoA) <-> Flavin adenine dinucleotide reduced + Trans-Hex-2-enoyl-CoA  (cytosol)
   Genes: WP_039574321.1 or WP_039574479.1 or WP_039574522.1 or WP_039577567.1 or WP_039577617.1

4. 3-hydroxyacyl-CoA dehydratase (3-hydroxyhexanoyl-CoA), EC 4.2.1.74
   (S)-3-Hydroxyhexanoyl-CoA <-> H2O + Trans-Hex-2-enoyl-CoA  (cytosol)
   Genes: WP_039570618.1 or WP_039571272.1 or WP_039571988.1 or WP_039577608.1 or WP_052207693.1 or WP_081997352.1

5. Acyl-CoA dehydrogenase (octanoyl-CoA), EC 1.3.99.3
   Flavin adenine dinucleotide oxidized + Octanoyl-CoA (n-C8:0CoA) <-> Flavin adenine dinucleotide reduced + Trans-Oct-2-enoyl-CoA  (cytosol)
   Genes: WP_039574321.1 or WP_039574479.1 or WP_039574522.1 or WP_039577567.1

6. 3-hydroxyacyl-CoA dehydratase (3-hydroxyoctanoyl-CoA), EC 4.2.1.74
   (S)-3-Hydroxyoctanoyl-CoA <-> H2O + Trans-Oct-2-enoyl-CoA  (cytosol)
   Genes: WP_039570618.1 or WP_039571272.1 or WP_039571988.1 or WP_039577608.1 or WP_052207693.1 or WP_081997352.1

7. Acyl-CoA dehydrogenase (dodecanoyl-CoA), EC 1.3.99.3
   Dodecanoyl-CoA (n-C12:0CoA) + Flavin adenine dinucleotide oxidized -> Trans-Dodec-2-enoyl-CoA + Flavin adenine dinucleotide reduced  (cytosol)
   Genes: WP_039574321.1 or WP_039574479.1 or WP_039574522.1 or WP_039577567.1

8. 3-hydroxyacyl-CoA dehydratase (3-hydroxydodecanoyl-CoA), EC 4.2.1.74
   (S)-3-Hydroxydodecanoyl-CoA <-> Trans-Dodec-2-enoyl-CoA + H2O  (cytosol)
   Genes: WP_039570618.1 or WP_039571988.1 or WP_039577608.1 or WP_052207693.1 or WP_081997352.1

9. Acyl-CoA dehydrogenase (tetradecanoyl-CoA), EC 1.3.99.3
   Flavin adenine dinucleotide oxidized + Tetradecanoyl-CoA (n-C14:0CoA) <-> Flavin adenine dinucleotide reduced + Trans-Tetradec-2-enoyl-CoA  (cytosol)
   Genes: WP_039574321.1 or WP_039574479.1 or WP_039574522.1 or WP_039577567.1

10. 3-cis-2-trans-enoyl-CoA isomerase, EC 5.3.3.8
   Tetradecenoyl-CoA (n-C14:1CoA) <-> Trans-Tetradec-2-enoyl-CoA  (cytosol)
   Genes: WP_039570618.1 or WP_039571988.1 or WP_039579550.1 or WP_081997352.1

11. 3-hydroxyacyl-CoA dehydratase (3-hydroxytetradecanoyl-CoA), EC 4.2.1.74
   (S)-3-Hydroxytetradecanoyl-CoA <-> H2O + Trans-Tetradec-2-enoyl-CoA  (cytosol)
   Genes: WP_039570618.1 or WP_039571272.1 or WP_039571988.1 or WP_039577608.1 or WP_052207693.1 or WP_081997352.1

12. Acyl-CoA dehydrogenase (octadecanoyl-CoA)
   Flavin adenine dinucleotide oxidized + Stearoyl-CoA (n-C18:0CoA) <-> Flavin adenine dinucleotide reduced + Trans-Octadec-2-enoyl-CoA  (cytosol)
   Genes: WP_039574321.1 or WP_039574479.1 or WP_039574522.1 or WP_039577567.1

13. 3-cis-2-trans-enoyl-CoA isomerase, EC 5.3.3.8
   Octadecenoyl-CoA (n-C18:1CoA) <-> Trans-Octadec-2-enoyl-CoA  (cytosol)
   Genes: WP_039570618.1 or WP_039571988.1 or WP_039579550.1 or WP_081997352.1

14. 3-hydroxyacyl-CoA dehydratase (3-hydroxyoctadecanoyl-CoA), EC 4.2.1.134
   (S)-3-Hydroxyoctadecanoyl-CoA <-> H2O + Trans-Octadec-2-enoyl-CoA  (cytosol)
   Genes: WP_039570618.1 or WP_039571988.1 or WP_052207693.1 or WP_081997352.1

15. 3-cis-2-trans-enoyl-CoA isomerase, EC 5.3.3.8
   Hexadecenoyl-CoA (n-C16:1CoA) <-> Trans-Hexadec-2-enoyl-CoA  (cytosol)
   Genes: WP_039570618.1 or WP_039571988.1 or WP_039579550.1 or WP_081997352.1

16. Acyl-CoA dehydrogenase (hexadecanoyl-CoA), EC 1.3.99.3
   Flavin adenine dinucleotide oxidized + Palmitoyl-CoA (n-C16:0CoA) <-> Flavin adenine dinucleotide reduced + Trans-Hexadec-2-enoyl-CoA  (cytosol)
   Genes: WP_039574321.1 or WP_039574479.1 or WP_039574522.1 or WP_039577567.1

17. 3-hydroxyacyl-CoA dehydratase (3-hydroxyhexadecanoyl-CoA), EC 4.2.1.74
   (S)-3-Hydroxyhexadecanoyl-CoA <-> H2O + Trans-Hexadec-2-enoyl-CoA  (cytosol)
   Genes: WP_039570618.1 or WP_039571272.1 or WP_039571988.1 or WP_039577608.1 or WP_052207693.1 or WP_081997352.1

18. Acetyl-CoA C-acetyltransferase, EC 2.3.1.9
   2 Acetyl-CoA <-> Acetoacetyl-CoA + Coenzyme A  (cytosol)
   Genes: WP_039570700.1 or WP_039571194.1 or WP_039571617.1 or WP_039573947.1 or WP_039575177.1 or WP_039577797.1

19. 3-hydroxyacyl-CoA dehydrogenase (acetoacetyl-CoA), EC 1.1.1.35
   Acetoacetyl-CoA + H+ + Nicotinamide adenine dinucleotide - reduced <-> (S)-3-Hydroxybutanoyl-CoA + Nicotinamide adenine dinucleotide  (cytosol)
   Genes: WP_039577531.1 or WP_039578828.1 or WP_052207693.1

20. 3-hydroxyacyl-CoA dehydrogenase (acetoacetyl-CoA), EC 1.1.1.35
   (S)-3-Hydroxybutanoyl-CoA + Nicotinamide adenine dinucleotide -> Acetoacetyl-CoA + H+ + Nicotinamide adenine dinucleotide - reduced  (cytosol)
   Genes: WP_039571196.1 or WP_039577596.1 or WP_039579550.1 or WP_052207693.1

21. 3-ketoacyl-CoA thiolase, EC 2.3.1.9
   Acetoacetyl-CoA + Coenzyme A -> 2 Acetyl-CoA  (cytosol)
   Genes: WP_039571194.1 or WP_039574737.1

22. Acetyl-CoA C-acyltransferase (butanoyl-CoA) (r), EC 2.3.1.9
   Acetyl-CoA + Butanoyl-CoA <-> 3-Oxohexanoyl-CoA + Coenzyme A  (cytosol)
   Genes: WP_039571194.1 or WP_039573947.1 or WP_039577797.1

23. 3-hydroxyacyl-CoA dehydrogenase (3-oxohexanoyl-CoA), EC 1.1.1.35
   3-Oxohexanoyl-CoA + H+ + Nicotinamide adenine dinucleotide - reduced <-> (S)-3-Hydroxyhexanoyl-CoA + Nicotinamide adenine dinucleotide  (cytosol)
   Genes: WP_039577531.1 or WP_039578828.1 or WP_052207693.1

24. 3-hydroxyacyl-CoA dehydrogenase (3-oxohexanoyl-CoA), EC 1.1.1.35
   (S)-3-Hydroxyhexanoyl-CoA + Nicotinamide adenine dinucleotide -> 3-Oxohexanoyl-CoA + H+ + Nicotinamide adenine dinucleotide - reduced  (cytosol)
   Genes: WP_039571196.1 or WP_039579550.1 or WP_052207693.1

25. Acetyl-CoA C-acyltransferase (hexanoyl-CoA) (r), EC 2.3.1.9
   Acetyl-CoA + Hexanoyl-CoA (n-C6:0CoA) <-> 3-Oxooctanoyl-CoA + Coenzyme A  (cytosol)
   Genes: WP_039571194.1 or WP_039573947.1

26. 3-hydroxyacyl-CoA dehydrogenase (3-oxooctanoyl-CoA), EC 1.1.1.35
   3-Oxooctanoyl-CoA + H+ + Nicotinamide adenine dinucleotide - reduced <-> (S)-3-Hydroxyoctanoyl-CoA + Nicotinamide adenine dinucleotide  (cytosol)
   Genes: WP_039577531.1 or WP_039578828.1 or WP_052207693.1

27. 3-hydroxyacyl-CoA dehydrogenase (3-oxooctanoyl-CoA), EC 1.1.1.35
   (S)-3-Hydroxyoctanoyl-CoA + Nicotinamide adenine dinucleotide -> 3-Oxooctanoyl-CoA + H+ + Nicotinamide adenine dinucleotide - reduced  (cytosol)
   Genes: WP_039571196.1 or WP_039579550.1 or WP_052207693.1

28. Acetyl-CoA C-acyltransferase (octanoyl-CoA) (r), EC 2.3.1.9
   Acetyl-CoA + Octanoyl-CoA (n-C8:0CoA) <-> 3-Oxodecanoyl-CoA + Coenzyme A  (cytosol)
   Genes: WP_039571194.1 or WP_039573947.1

29. 3-hydroxyacyl-CoA dehydrogenase (3-oxodecanoyl-CoA), EC 1.1.1.35
   3-Oxodecanoyl-CoA + H+ + Nicotinamide adenine dinucleotide - reduced <-> (S)-3-Hydroxydecanoyl-CoA + Nicotinamide adenine dinucleotide  (cytosol)
   Genes: WP_039577531.1 or WP_039578828.1 or WP_052207693.1

30. 3-hydroxyacyl-CoA dehydratase (3-hydroxydecanoyl-CoA), EC 4.2.1.74
   (S)-3-Hydroxydecanoyl-CoA <-> Trans-Dec-2-enoyl-CoA + H2O  (cytosol)
   Genes: WP_039570618.1 or WP_039571272.1 or WP_039571988.1 or WP_039577608.1 or WP_052207693.1 or WP_081997352.1

31. Acyl-CoA dehydrogenase (decanoyl-CoA), EC 1.3.99.3
   Decanoyl-CoA (n-C10:0CoA) + Flavin adenine dinucleotide oxidized <-> Trans-Dec-2-enoyl-CoA + Flavin adenine dinucleotide reduced  (cytosol)
   Genes: WP_039574321.1 or WP_039574479.1 or WP_039574522.1 or WP_039577567.1

32. 3-hydroxyacyl-CoA dehydrogenase (3-oxodecanoyl-CoA), EC 1.1.1.35
   (S)-3-Hydroxydecanoyl-CoA + Nicotinamide adenine dinucleotide -> 3-Oxodecanoyl-CoA + H+ + Nicotinamide adenine dinucleotide - reduced  (cytosol)
   Genes: WP_039571196.1 or WP_039579550.1 or WP_052207693.1

33. Acetyl-CoA C-acyltransferase (dodecanoyl-CoA) (r), EC 2.3.1.9
   Acetyl-CoA + Dodecanoyl-CoA (n-C12:0CoA) <-> 3-Oxotetradecanoyl-CoA + Coenzyme A  (cytosol)
   Genes: WP_039571194.1 or WP_039573947.1

34. 3-hydroxyacyl-CoA dehydrogenase (3-oxotetradecanoyl-CoA), EC 1.1.1.35
   3-Oxotetradecanoyl-CoA + H+ + Nicotinamide adenine dinucleotide - reduced <-> (S)-3-Hydroxytetradecanoyl-CoA + Nicotinamide adenine dinucleotide  (cytosol)
   Genes: WP_039577531.1 or WP_039578828.1 or WP_052207693.1

35. 3-hydroxyacyl-CoA dehydrogenase (3-oxotetradecanoyl-CoA), EC 1.1.1.35
   (S)-3-Hydroxytetradecanoyl-CoA + Nicotinamide adenine dinucleotide -> 3-Oxotetradecanoyl-CoA + H+ + Nicotinamide adenine dinucleotide - reduced  (cytosol)
   Genes: WP_039571196.1 or WP_039579550.1 or WP_052207693.1

36. Acetyl-CoA C-acyltransferase (tetradecanoyl-CoA) (r), EC 2.3.1.9
   Acetyl-CoA + Tetradecanoyl-CoA (n-C14:0CoA) <-> 3-Oxohexadecanoyl-CoA + Coenzyme A  (cytosol)
   Genes: WP_039571194.1 or WP_039573947.1

37. 3-hydroxyacyl-CoA dehydrogenase (3-oxohexadecanoyl-CoA), EC 1.1.1.35
   3-Oxohexadecanoyl-CoA + H+ + Nicotinamide adenine dinucleotide - reduced <-> (S)-3-Hydroxyhexadecanoyl-CoA + Nicotinamide adenine dinucleotide  (cytosol)
   Genes: WP_039577531.1 or WP_039578828.1 or WP_052207693.1

38. 3-hydroxyacyl-CoA dehydrogenase (3-oxohexadecanoyl-CoA), EC 1.1.1.35
   (S)-3-Hydroxyhexadecanoyl-CoA + Nicotinamide adenine dinucleotide -> 3-Oxohexadecanoyl-CoA + H+ + Nicotinamide adenine dinucleotide - reduced  (cytosol)
   Genes: WP_039571196.1 or WP_039579550.1 or WP_052207693.1

39. Acetyl-CoA acyltransferase (hexadecanoyl-CoA), (r)
   3-Oxooctadecanoyl-CoA + Coenzyme A <-> Acetyl-CoA + Palmitoyl-CoA (n-C16:0CoA)  (cytosol)
   Genes: WP_039571194.1 or WP_039573947.1

40. Acetyl-CoA carboxylase, EC 6.4.1.2
   Acetyl-CoA + ATP + Bicarbonate -> ADP + H+ + Malonyl-CoA + Phosphate  (cytosol)
   Genes: WP_039572951.1 and WP_039572953.1 and WP_039574425.1 and WP_039576349.1

41. Malonyl-CoA-ACP transacylase, EC 2.3.1.86
   Acyl carrier protein + Malonyl-CoA <-> Coenzyme A + Malonyl-[acyl-carrier protein]  (cytosol)
   Genes: WP_039575933.1

42. Fatty acid biosynthesis (n-C12:0)
   Acetoacetyl-ACP + 14 H+ + 4 Malonyl-[acyl-carrier protein] + 10 Nicotinamide adenine dinucleotide phosphate - reduced -> 4 Acyl carrier protein + 4 CO2 + Dodecanoyl-ACP (n-C12:0ACP) + 5 H2O + 10 Nicotinamide adenine dinucleotide phosphate  (cytosol)
   Genes: WP_039572370.1 and WP_039572613.1 and WP_039575931.1 and WP_039576055.1

43. Acetyl-CoA ACP transacylase, EC 2.3.1.86
   Acyl carrier protein + Acetyl-CoA <-> Acetyl-ACP + Coenzyme A  (cytosol)
   Genes: WP_039571228.1 or WP_039572613.1 or WP_039573001.1 or (WP_003039428.1 and WP_039573001.1)

44. Beta-ketoacyl-ACP synthase, EC 2.3.1.86
   Acetyl-ACP + H+ + Malonyl-[acyl-carrier protein] -> Acyl carrier protein + Acetoacetyl-ACP + CO2  (cytosol)
   Genes: WP_039571228.1 or WP_039572613.1

45. Fatty acid biosynthesis (n-C14:0)
   Acetoacetyl-ACP + 17 H+ + 5 Malonyl-[acyl-carrier protein] + 12 Nicotinamide adenine dinucleotide phosphate - reduced -> 5 Acyl carrier protein + 5 CO2 + 6 H2O + Myristoyl-ACP (n-C14:0ACP) + 12 Nicotinamide adenine dinucleotide phosphate  (cytosol)
   Genes: WP_039572370.1 and WP_039572613.1 and WP_039575931.1 and WP_039576055.1

46. Fatty acid biosynthesis (n-C16:0)
   Acetoacetyl-ACP + 20 H+ + 6 Malonyl-[acyl-carrier protein] + 14 Nicotinamide adenine dinucleotide phosphate - reduced -> 6 Acyl carrier protein + 6 CO2 + 7 H2O + 14 Nicotinamide adenine dinucleotide phosphate + Palmitoyl-ACP (n-C16:0ACP)  (cytosol)
   Genes: WP_039572370.1 and WP_039572613.1 and WP_039575931.1 and WP_039576055.1

47. 3-hydroxy-myristoyl-ACP synthesis
   Dodecanoyl-ACP (n-C12:0ACP) + 2 H+ + Malonyl-[acyl-carrier protein] + Nicotinamide adenine dinucleotide phosphate - reduced -> (R)-3-Hydroxytetradecanoyl-[acyl-carrier protein] + Acyl carrier protein + CO2 + Nicotinamide adenine dinucleotide phosphate  (cytosol)
   Genes: WP_039572613.1 and WP_039575931.1

48. Beta-ketoacyl-ACP synthase (2), EC 2.3.1.180
   Acetyl-CoA + H+ + Malonyl-[acyl-carrier protein] -> Acetoacetyl-ACP + CO2 + Coenzyme A  (cytosol)
   Genes: WP_039571228.1 or WP_039572613.1 or WP_039573001.1

49. Malonyl-ACP decarboxylase, EC 4.1.1.87
   H+ + Malonyl-[acyl-carrier protein] -> Acetyl-ACP + CO2  (cytosol)
   Genes: WP_039571228.1 or WP_039572613.1

50. Acetyl-CoA C-acyltransferase (decanoyl-CoA) (r), EC 2.3.1.9
   3-Oxododecanoyl-CoA + Coenzyme A -> Acetyl-CoA + Decanoyl-CoA (n-C10:0CoA)  (cytosol)
   Genes: WP_039571194.1 or WP_039573947.1

51. CDP-Diacylglycerol pyrophostatase (Ecoli)
   H2O + 0.02 CDPdiacylglycerol (E coli) -> CMP + 2 H+ + 0.02 Phosphatidate (E.coli)  (cytosol)

52. CDP-Diacylglycerol synthetase (Ecoli)
   CTP + H+ + 0.02 Phosphatidate (E.coli) <-> Diphosphate + 0.02 CDPdiacylglycerol (E coli)  (cytosol)
   Genes: WP_039576066.1

53. 3-hydroxyacyl-CoA dehydrogenase (3-oxododecanoyl-CoA), EC 1.1.1.35
   3-Oxododecanoyl-CoA + H+ + Nicotinamide adenine dinucleotide - reduced <-> (S)-3-Hydroxydodecanoyl-CoA + Nicotinamide adenine dinucleotide  (cytosol)
   Genes: WP_039577531.1 or WP_039578828.1 or WP_052207693.1

54. 3-hydroxyacyl-CoA dehydrogenase (3-oxododecanoyl-CoA), EC 1.1.1.35
   (S)-3-Hydroxydodecanoyl-CoA + Nicotinamide adenine dinucleotide -> 3-Oxododecanoyl-CoA + H+ + Nicotinamide adenine dinucleotide - reduced  (cytosol)
   Genes: WP_039571196.1 or WP_039579550.1 or WP_052207693.1

55. 3-hydroxyacyl-CoA dehydrogenase (3-oxooctadecanoyl-CoA), peroxisomal, EC 1.1.1.35
   3-Oxooctadecanoyl-CoA + H+ + Nicotinamide adenine dinucleotide - reduced <-> (S)-3-Hydroxyoctadecanoyl-CoA + Nicotinamide adenine dinucleotide  (cytosol)
   Genes: WP_039577531.1 or WP_039578828.1 or WP_052207693.1

56. 3-hydroxyacyl-CoA dehydrogenase (3-oxooctadecanoyl-CoA), EC 1.1.1.35
   (S)-3-Hydroxyoctadecanoyl-CoA + Nicotinamide adenine dinucleotide -> 3-Oxooctadecanoyl-CoA + H+ + Nicotinamide adenine dinucleotide - reduced  (cytosol)
   Genes: WP_039579550.1 or WP_052207693.1

Genes: WP_039570700.1, WP_039571194.1, WP_039571617.1, WP_039573947.1, WP_039575177.1, WP_039577797.1, WP_039572951.1, WP_039572953.1, WP_039574425.1, WP_039576349.1, WP_039574321.1, WP_039574479.1, WP_039574522.1, WP_039577567.1, WP_039577617.1, WP_039571228.1, WP_039572613.1, WP_039573001.1, WP_003039428.1, WP_039572370.1, WP_039575931.1, WP_039576055.1, WP_039570618.1, WP_039571988.1, WP_039579550.1, WP_081997352.1, WP_039576066.1, WP_039571272.1, WP_039577596.1, WP_039577608.1, WP_052207693.1, WP_039577531.1, WP_039578828.1, WP_039571196.1, WP_039574737.1, WP_039575933.1

Subsystem: Membrane Lipid Metabolism